Tetrahydrofolate biosynthesis in Chitinophaga varians

Class: Cofactor biosynthesis. Proteins placed by automatic annotation (unreviewed entries).

Sub-pathway: 2-amino-4-hydroxy-6-hydroxymethyl-7,8-dihydropteridine diphosphate from 7,8-dihydroneopterin triphosphate
Step 3 of 4: dihydroneopterin aldolase (EC 4.1.2.25). Genes: folB (HGH92_20435, A0A847RI19)
  7,8-dihydroneopterin = 6-hydroxymethyl-7,8-dihydropterin + glycolaldehyde [RHEA:10540]

Sub-pathway: 5,6,7,8-tetrahydrofolate from 7,8-dihydrofolate
Step 1 of 1: dihydrofolate reductase (EC 1.5.1.3). Genes: HGH92_04445 (A0A847RBW0)
  (6S)-5,6,7,8-tetrahydrofolate + NADP(+) = 7,8-dihydrofolate + NADPH + H(+) [RHEA:15009]

Not placed at a step:
Other members. Genes: folK (HGH92_02650, A0A847RQW0)
